AMP biosynthesis via salvage pathway in Novosphingobium kunmingense

Class: Purine metabolism. Proteins placed by automatic annotation (unreviewed entries).

Sub-pathway: AMP from ADP
Step 1 of 1: adenylate kinase (EC 2.7.4.3). Genes: adk (B0I00_1045, A0A2N0I3R6)
  AMP + ATP = 2 ADP [RHEA:12973]
